One subsystem of 16bestgem Heterosigma akashiwo, a genome-scale metabolic model of Heterosigma akashiwo: 3 reactions and 10 genes.

reaction | equation | compartment | EC | gene rule | PMID
4-Aminobutanoate:2-oxoglutarate aminotransferase | 4-aminobutanoate + 2-oxoglutarate ⇌ L-glutamate + succinate semialdehyde | cytosol | - | H_akashiwo_Contig3_205_1 | -
L-Glutamate:NAD+ oxidoreductase (deaminating) | NAD(P)+ + H2O + L-glutamate ⇌ NAD(P)H + 2-oxoglutarate + ammonium + H+ | cytosol | - | (H_akashiwo_Contig265_31_1 and H_akashiwo_Contig265_32_1 and H_akashiwo_Contig1604_4_1 and H_akashiwo_Contig265_27_1) or (H_akashiwo_Contig28_62_1 and H_akashiwo_Contig28_70_1 and H_akashiwo_Contig28_68_1) or (H_akashiwo_Contig1437_6_1) | -
Succinate-semialdehyde:NAD+ oxidoreductase | succinate semialdehyde + H2O + NAD+ → succinate + NADH + 2 H+ | cytosol | - | H_akashiwo_Contig3000_1_1 | -

Genes: H_akashiwo_Contig3_205_1, H_akashiwo_Contig265_31_1, H_akashiwo_Contig265_32_1, H_akashiwo_Contig1604_4_1, H_akashiwo_Contig265_27_1, H_akashiwo_Contig28_62_1, H_akashiwo_Contig28_70_1, H_akashiwo_Contig28_68_1, H_akashiwo_Contig1437_6_1, H_akashiwo_Contig3000_1_1

Subsystem: GABA shunt